Pathway: Ascorbate and aldarate metabolism - Xanthomonas rydalmerensis
KEGG pathway xry00053
Organism: Xanthomonas rydalmerensis (Prokaryotes > Bacteria > other Gammaproteobacteria > Xanthomonas)
The steps and any description are KEGG's general ones. This genome's genes are matched to them by orthology.
Only part of this genome's gene assignments is listed here.
Class: Metabolism > Carbohydrate metabolism

Reactions:
UDP-glucose => UDP-glucuronate. UDP-glucose + H2O + 2 NAD+ <=> UDP-glucuronate + 2 NADH + 2 H+ (R00286, EC 1.1.1.22). Catalysed by UDPglucose 6-dehydrogenase: QN244_08975.

Modules complete in this genome:
UDP-GlcA/GalA biosynthesis, UDP-Glc => UDP-GlcA => UDP-GalA (M00999)
